Tetrahydrofolate interconversion in Hydrotalea sandarakina

Class: One-carbon metabolism. Proteins placed by automatic annotation (unreviewed entries).

Member: glycine hydroxymethyltransferase (EC 2.1.2.1). Genes: glyA (LX80_00888, A0A2W7RVG2)
  (6R)-5,10-methylene-5,6,7,8-tetrahydrofolate + glycine + H2O = (6S)-5,6,7,8-tetrahydrofolate + L-serine [RHEA:15481]
Member: methylenetetrahydrofolate reductase (NADH) (EC 1.5.1.54); methylenetetrahydrofolate reductase [NAD(P)H] (EC 1.5.1.20). Genes: LX80_02630 (A0A2W7RGJ8)
  (6S)-5-methyl-5,6,7,8-tetrahydrofolate + NAD(+) = (6R)-5,10-methylene-5,6,7,8-tetrahydrofolate + NADH + H(+) [RHEA:19821]
Member: methenyltetrahydrofolate cyclohydrolase (EC 3.5.4.9); methylenetetrahydrofolate dehydrogenase (NADP(+)) (EC 1.5.1.5). Genes: folD (LX80_02277, A0A2W7S2M1)
  (6R)-5,10-methenyltetrahydrofolate + H2O = (6R)-10-formyltetrahydrofolate + H(+) [RHEA:23700]
  (6R)-5,10-methylene-5,6,7,8-tetrahydrofolate + NADP(+) = (6R)-5,10-methenyltetrahydrofolate + NADPH [RHEA:22812]
